Pathway: Arginine biosynthesis - Populus euphratica (Euphrates poplar)
KEGG pathway peu00220
Organism: Populus euphratica (Euphrates poplar) (Eukaryotes > Plants > Eudicots > Willow family)
Derived from the reference map by orthology, which does not show that the pathway is active here.
Class: Metabolism > Amino acid metabolism

Ornithine biosynthesis, glutamate => ornithine (module M00028, complete in this genome)
1. L-Glutamate => N-Acetyl-L-glutamate. Acetyl-CoA + L-Glutamate <=> CoA + N-Acetyl-L-glutamate (R00259, EC 2.3.1.1). Catalysed by glutamate N-acetyltransferase / amino-acid N-acetyltransferase: 105110274; amino-acid N-acetyltransferase: 105113397, 105116410, 105130464, 105116198.
2. N-Acetyl-L-glutamate => N-Acetyl-L-glutamate 5-phosphate. ATP + N-Acetyl-L-glutamate <=> ADP + N-Acetyl-L-glutamate 5-phosphate (R02649, EC 2.7.2.8). Catalysed by acetylglutamate kinase: 105112631, 105109845.
3. N-Acetyl-L-glutamate 5-phosphate => N-Acetyl-L-glutamate 5-semialdehyde. N-Acetyl-L-glutamate 5-semialdehyde + Orthophosphate + NADP+ <=> N-Acetyl-L-glutamate 5-phosphate + NADPH + H+ (R03443, EC 1.2.1.38). Catalysed by N-acetyl-gamma-glutamyl-phosphate reductase: 105108541.
4. N-Acetyl-L-glutamate 5-semialdehyde => N-Acetylornithine. N-Acetylornithine + 2-Oxoglutarate <=> N-Acetyl-L-glutamate 5-semialdehyde + L-Glutamate (R02283, EC 2.6.1.11). Catalysed by acetylornithine aminotransferase: 105137726, 105123979.
5. N-Acetylornithine => L-Ornithine. N-Acetylornithine + H2O <=> Acetate + L-Ornithine (R00669, EC 3.5.1.14, 3.5.1.16). Catalysed by acetylornithine deacetylase: 105121579, 105128292; aminoacylase: 105127919, 105108297, AQI (105136990). Alternatively: N-Acetylornithine + L-Glutamate <=> L-Ornithine + N-Acetyl-L-glutamate (R02282, EC 2.3.1.35). Catalysed by glutamate N-acetyltransferase / amino-acid N-acetyltransferase: 105110274.

Arginine biosynthesis, ornithine => arginine (module M00844, complete in this genome)
1. Carbamoyl phosphate + L-Ornithine => L-Citrulline. Carbamoyl phosphate + L-Ornithine <=> Orthophosphate + L-Citrulline (R01398, EC 2.1.3.3). Catalysed by ornithine carbamoyltransferase: OTC (105113122).
2. L-Citrulline + L-Aspartate => N-(L-Arginino)succinate. ATP + L-Citrulline + L-Aspartate <=> AMP + Diphosphate + N-(L-Arginino)succinate (R01954, EC 6.3.4.5). Catalysed by argininosuccinate synthase: 105125451, 105131547.
3. N-(L-Arginino)succinate => L-Arginine + Fumarate. N-(L-Arginino)succinate <=> Fumarate + L-Arginine (R01086, EC 4.3.2.1). Catalysed by argininosuccinate lyase: 105120445.

Ornithine-ammonia cycle (module M00978, partly present)
1. Ammonia => L-Glutamine. ATP + L-Glutamate + Ammonia <=> ADP + Orthophosphate + L-Glutamine (R00253, EC 6.3.1.2). Catalysed by glutamine synthetase: 105112964, 105108796, 105114242, 105123522, 105135303, 105133314, 105109256, 105112559, 105123957, 105110417.
2. L-Glutamine => Carbamoyl phosphate. 2 ATP + L-Glutamine + HCO3- + H2O <=> 2 ADP + Orthophosphate + L-Glutamate + Carbamoyl phosphate (R00575, EC 6.3.5.5). Catalysed by carbamoyl-phosphate synthase large subunit: CARB (105109654); carbamoyl-phosphate synthase small subunit: 105141904, 105130913.
3. Carbamoyl phosphate => L-Citrulline. Reaction R01398 (OTC), as in step 1 of module M00844.
4. L-Citrulline => N-(L-Arginino)succinate. Reaction R01954 (105125451, 105131547), as in step 2 of module M00844.
5. N-(L-Arginino)succinate => L-Arginine. Reaction R01086 (105120445), as in step 3 of module M00844.
6. L-Arginine => CO2 + Ammonia. Reaction R13308. No gene is listed for this step.

Further reactions
N-Acetyl-L-citrulline => L-Citrulline. N-Acetyl-L-citrulline + H2O <=> Acetate + L-Citrulline (R09107, EC 3.5.1.16). Catalysed by acetylornithine deacetylase: 105121579, 105128292.
L-Arginine => L-Ornithine + Urea. L-Arginine + H2O <=> L-Ornithine + Urea (R00551, EC 3.5.3.1). Catalysed by arginase: 105132324, 105120796.
L-Glutamate <=> Ammonia. L-Glutamate + NAD+ + H2O <=> 2-Oxoglutarate + Ammonia + NADH + H+ (R00243, EC 1.4.1.3). Catalysed by glutamate dehydrogenase (NAD(P)+): 105123550, 105110261, 105136621, 105132514.
L-Glutamate <=> Ammonia. L-Glutamate + NADP+ + H2O <=> 2-Oxoglutarate + Ammonia + NADPH + H+ (R00248, EC 1.4.1.3, 1.4.1.4). Catalysed by glutamate dehydrogenase (NAD(P)+): 105123550, 105110261, 105136621, 105132514; glutamate dehydrogenase (NADP+): 105113298.
L-Arginine <=> L-Citrulline. 2 L-Arginine + 4 Oxygen + 3 NADPH + 3 H+ <=> 2 Nitric oxide + 2 L-Citrulline + 3 NADP+ + 4 H2O (R00557, EC 1.14.13.39). Catalysed by nitric oxide-associated protein 1, plant: NOA1 (105121408).
L-Glutamine => Ammonia. L-Glutamine + H2O <=> L-Glutamate + Ammonia (R00256, EC 6.3.5.5). Catalysed by carbamoyl-phosphate synthase large subunit: CARB; carbamoyl-phosphate synthase small subunit: 105141904, 105130913.
Urea => Ammonia + HCO3-. Urea + 2 H2O <=> HCO3- + 2 Ammonia (R13420, EC 3.5.1.5). Catalysed by urease: URE (105129346).
2-Oxoglutarate => L-Glutamate. L-Alanine + 2-Oxoglutarate <=> Pyruvate + L-Glutamate (R00258, EC 2.6.1.2). Catalysed by alanine transaminase: 105134013, 105142611; glutamate--glyoxylate aminotransferase: 105132439, 105118417.
2-Oxoglutarate => L-Glutamate. L-Aspartate + 2-Oxoglutarate <=> Oxaloacetate + L-Glutamate (R00355, EC 2.6.1.1). Catalysed by aspartate aminotransferase, chloroplastic: 105136106, ASP5 (105134075); aspartate aminotransferase, cytoplasmic: 105142454, 105118603, ASP3 (105122307), 105122308, 105138942; aspartate aminotransferase, mitochondrial: 105121872, 105132131.

Compounds on the reference map, across all species
CO2; Ammonia; L-Glutamate; 2-Oxoglutarate; L-Aspartate; L-Arginine; L-Glutamine; L-Ornithine; Urea; Fumarate; Carbamoyl phosphate; L-Citrulline; N-Acetylornithine; N-Acetyl-L-glutamate; Urea-1-carboxylate; N-Acetyl-L-glutamate 5-semialdehyde; N-(L-Arginino)succinate; N-Acetyl-L-glutamate 5-phosphate; N-Acetyl-L-citrulline; LysW-L-glutamate; LysW-L-glutamyl 5-phosphate; LysW-L-glutamate 5-semialdehyde; LysW-L-ornithine

Modules complete in this genome
Ornithine biosynthesis, glutamate => ornithine (M00028)
Arginine biosynthesis, ornithine => arginine (M00844)

Related pathways
Citrate cycle (TCA cycle); Pyrimidine metabolism; Alanine, aspartate and glutamate metabolism; Arginine and proline metabolism; D-Amino acid metabolism; Nitrogen metabolism
